# Photosynthesis > photophosphorylation > photosystem I > PS-I complex > component PsaJ

Organism: Cyanidioschyzon merolae
Source: MapMan bin assignment (Mercator4 X4, Ensembl Plants 39)

Genes assigned to this bin (1):
- psaJ (photosystem I reaction center subunit III)

Identifier: 1.1.4.2.10
Parent bin: Photosynthesis > photophosphorylation > photosystem I > PS-I complex
